Pathway: Nitrogen metabolism - Seohaeicola sp. tig00000074
KEGG pathway seoh00910
Organism: Seohaeicola sp. tig00000074 (Prokaryotes > Bacteria > Alphaproteobacteria > Seohaeicola)
Projected from a reference pathway through KEGG orthologs, so not all of it need apply to this organism.
Only part of this genome's gene assignments is listed here.
Class: Metabolism > Energy metabolism

[Reactions]
* L-Glutamate <=> Ammonia. L-Glutamate + NADP+ + H2O <=> 2-Oxoglutarate + Ammonia + NADPH + H+ (R00248, EC 1.4.1.13). Catalysed by glutamate synthase (NADPH) large chain: gltB (ACMUJL_11770).
* L-Glutamine => L-Glutamate. 2 L-Glutamate + NADP+ <=> L-Glutamine + 2-Oxoglutarate + NADPH + H+ (R00114, EC 1.4.1.13). Catalysed by glutamate synthase (NADPH) large chain: gltB.
* HCO3- + Cyanate => Carbamate. Cyanate + H+ + HCO3- <=> CO2 + Carbamate (R03546, EC 4.2.1.104). Catalysed by cyanate lyase: cynS (ACMUJL_07245).

[Other genes on the map]
* ACMUJL_07260: CmpA/NrtA family ABC transporter substrate-binding protein [K15576]
* ntrB (ACMUJL_07255): nitrate/nitrite transport system permease protein [K15577]
